Pathway: Propanoate metabolism - Gloeobacter violaceus
KEGG pathway gvi00640
Organism: Gloeobacter violaceus (Prokaryotes > Bacteria > Cyanobacteriota > Gloeobacter)
Genes are placed on KEGG's reference pathway by orthology. The organism may not use every step.
Class: Metabolism > Carbohydrate metabolism

[Reactions]
Oxaloacetate + Propanoyl-CoA <=> 2-Methylcitrate. 2-Methylcitrate + CoA <=> Propanoyl-CoA + Oxaloacetate + H2O (R00931, EC 2.3.3.5). Catalysed by 2-methylcitrate synthase: glr3012.
(Z)-But-2-ene-1,2,3-tricarboxylate <=> (2S,3R)-3-Hydroxybutane-1,2,3-tricarboxylate. (2S,3R)-3-Hydroxybutane-1,2,3-tricarboxylate <=> (Z)-But-2-ene-1,2,3-tricarboxylate + H2O (R04425, EC 4.2.1.99). Catalysed by aconitate hydratase A / 2-methylisocitrate dehydratase: glr4087.
Propanoyl-CoA <=> Propionyladenylate. Propionyladenylate + CoA <=> AMP + Propanoyl-CoA (R00926, EC 6.2.1.1). Catalysed by acetyl-CoA synthetase: gll0159.
Propionyladenylate <=> Propanoate. ATP + Propanoate <=> Diphosphate + Propionyladenylate (R01354, EC 6.2.1.1). Catalysed by acetyl-CoA synthetase: gll0159.
2-Oxobutanoate <=> Propanoyl-CoA. 2-Oxobutanoate + CoA <=> Propanoyl-CoA + Formate (R06987, EC 2.3.1.54). Catalysed by formate C-acetyltransferase: ORF_ID:glr3745 (glr3745).
Thiamin diphosphate + 2-Oxobutanoate => 2-(alpha-Hydroxypropyl)thiamine diphosphate. 2-Oxobutanoate + Thiamin diphosphate <=> 2-(alpha-Hydroxypropyl)thiamine diphosphate + CO2 (R10996, EC 1.2.4.4). Catalysed by 2-oxoisovalerate dehydrogenase E1 component: ORF_ID:gll1094 (gll1094).
2-(alpha-Hydroxypropyl)thiamine diphosphate + Enzyme N6-(lipoyl)lysine <=> Enzyme N6-(S-propyldihydrolipoyl)lysine + Thiamin diphosphate (R10997, EC 1.2.4.4). Catalysed by 2-oxoisovalerate dehydrogenase E1 component: ORF_ID:gll1094.
Enzyme N6-(dihydrolipoyl)lysine => Enzyme N6-(lipoyl)lysine. Enzyme N6-(dihydrolipoyl)lysine + NAD+ <=> Enzyme N6-(lipoyl)lysine + NADH + H+ (R07618, EC 1.8.1.4). Catalysed by dihydrolipoyl dehydrogenase: glr3029.
Propanoate <=> Propanoyl phosphate. ATP + Propanoate <=> ADP + Propanoyl phosphate (R01353, EC 2.7.2.1). Catalysed by acetate kinase: glr1000.
beta-Alanine <=> 3-Oxopropanoate. beta-Alanine + 2-Oxoglutarate <=> 3-Oxopropanoate + L-Glutamate (R00908, EC 2.6.1.19). Catalysed by 4-aminobutyrate aminotransferase: glr3849.
Acetyl-CoA => Malonyl-CoA. ATP + Acetyl-CoA + HCO3- <=> ADP + Orthophosphate + Malonyl-CoA (R00742, EC 6.4.1.2). Catalysed by acetyl-CoA carboxylase, biotin carboxylase subunit: accC (gll2012); acetyl-CoA carboxylase carboxyl transferase subunit alpha: accA (gll2864); acetyl-CoA carboxylase carboxyl transferase subunit beta: accD (glr1605); acetyl-CoA carboxylase biotin carboxyl carrier protein: accB (glr1286).
2-Hydroxybutanoic acid <=> 2-Oxobutanoate. 2-Hydroxybutanoic acid + NAD+ <=> 2-Oxobutanoate + NADH + H+ (R01000, EC 1.1.1.27). Catalysed by L-lactate dehydrogenase: gll3324.
Methylglyoxal => Hydroxyacetone. Methylglyoxal + NADPH + H+ <=> Hydroxyacetone + NADP+ (R02528, EC 1.1.1.-). Catalysed by NADP-dependent alcohol dehydrogenase: ORF_ID:glr3827 (glr3827).
